# Protein biosynthesis > ribosome biogenesis > small ribosomal subunit (SSU) > SSU proteome > component eS6

Organism: Glycine max
Source: MapMan bin assignment (MapMan store resource 533)

Genes assigned to this bin (9):
- LOC100800507 (40S ribosomal protein S6)
- RPS6 (ribosomal protein S6)
- LOC100819697 (40S ribosomal protein S6)
- LOC100801194 (40S ribosomal protein S6-like)
- glyma.02g191200
- LOC100786559 (40S ribosomal protein S6)
- LOC100804076 (40S ribosomal protein S6)
- LOC100792949 (40S ribosomal protein S6)
- glyma.03g090700

Identifier: 17.1.3.1.7
Parent bin: Protein biosynthesis > ribosome biogenesis > small ribosomal subunit (SSU) > SSU proteome
